Heme O biosynthesis in Siminovitchia fortis

Class: Porphyrin-containing compound metabolism. Proteins placed by automatic annotation (unreviewed entries).

Sub-pathway: heme O from protoheme
Step 1 of 1: heme o synthase (EC 2.5.1.141). Genes: ctaB (D4N35_012110, A0A443IPF8), ctaB (D4N35_012430, A0A443IPJ5)
  heme b + (2E,6E)-farnesyl diphosphate + H2O = Fe(II)-heme o + diphosphate [RHEA:28070]
